Organism: Macrococcoides canis. Proteins placed by automatic annotation (unreviewed entries).

Sub-pathway: sn-glycerol 3-phosphate from glycerol
Step 1 of 1: glycerol kinase (EC 2.7.1.30). Genes: glpK (MCCS_11310, A0A1W7AAY1)
  glycerol + ATP = sn-glycerol 3-phosphate + ADP + H(+) [RHEA:21644]

Sub-pathway: glycerone phosphate from sn-glycerol 3-phosphate (anaerobic route)
Step 1 of 1: glycerol-3-phosphate dehydrogenase (EC 1.1.5.3). Genes: glpD (MCCS_11320, A0A1W7AB04)
  a quinone + sn-glycerol 3-phosphate = dihydroxyacetone phosphate + a quinol [RHEA:18977]

Pathway: glycerol degradation via glycerol kinase pathway (polyol metabolism) in Macrococcoides canis.
